Hypericibacter-adhaerens (paromita98/RECONSTRUCTION-OF-GENOME-SCALE-METABOLIC-MODEL): sulfur oxidation I (aerobic)
Organism: Hypericibacter adhaerens
3 reactions.

- H2O + O2 + S => H+ + Sulfite in the cytosol. Sulfur:oxygen oxidoreductase (EC 1.13.11.18), no gene assigned.
- H2O + O2 + S-Sulfanylglutathione => 2 H+ + GSH + Sulfite in the cytosol. S-sulfanylglutathione:oxygen oxidoreductase (EC 1.13.11.18), no gene assigned.
- H+ + GSH + S <=> S-Sulfanylglutathione in the cytosol. R08677 (EC 1.13.11.18), no gene assigned.